One subsystem of EMBL GEMs Desulfobacca acetoxidans DSM 11109, a genome-scale metabolic model of Desulfobacca acetoxidans DSM 11109: 9 reactions and 11 genes.
The model file names no subsystems; reactions are grouped by the subsystem or pathway that their identifiers have in BiGG, VMH, KEGG or MetaCyc, so a group may be only a fragment of its pathway.

1. Histidinol-phosphatase, EC 3.1.3.15
   H2O + L-Histidinol phosphate => L-Histidinol + Phosphate  (cytosol)
   Genes: WP_013705932.1 or WP_013706794.1

2. Histidinol dehydrogenase, EC 1.1.1.23
   H2O + L-Histidinol + 2 NAD+ => 3 H+ + L-Histidine + 2 NADH  (cytosol)
   Genes: WP_013706383.1

3. Phosphoribosylpyrophosphate synthetase, EC 2.7.6.1
   ATP + Alpha-D-Ribose 5-phosphate <=> AMP + H+ + 5-Phospho-alpha-D-ribose 1-diphosphate  (cytosol)
   Genes: WP_013706806.1

4. ATP phosphoribosyltransferase, EC 2.4.2.17
   ATP + 5-Phospho-alpha-D-ribose 1-diphosphate => Diphosphate + 1-(5-Phosphoribosyl)-ATP  (cytosol)
   Genes: WP_013706536.1

5. Phosphoribosyl-ATP pyrophosphatase, EC 3.6.1.31
   H2O + 1-(5-Phosphoribosyl)-ATP => H+ + Diphosphate + 1-(5-Phosphoribosyl)-AMP  (cytosol)
   Genes: WP_013706535.1

6. Phosphoribosyl-AMP cyclohydrolase, EC 3.5.4.19
   H2O + 1-(5-Phosphoribosyl)-AMP => 1-(5-Phosphoribosyl)-5-[(5-phosphoribosylamino)methylideneamino]imidazole-4-carboxamide  (cytosol)
   Genes: WP_013706535.1

7. 1-(5-phosphoribosyl)-5-[(5-phosphoribosylamino)methylideneamino)imidazole-4-carboxamide isomerase, EC 5.3.1.16
   1-(5-Phosphoribosyl)-5-[(5-phosphoribosylamino)methylideneamino]imidazole-4-carboxamide <=> 5-[(5-phospho-1-deoxyribulos-1-ylamino)methylideneamino]-1-(5-phosphoribosyl)imidazole-4-carboxamide  (cytosol)
   Genes: WP_013707195.1

8. Imidazole-glycerol-3-phosphate synthase, EC 4.1.3.-
   L-Glutamine + 5-[(5-phospho-1-deoxyribulos-1-ylamino)methylideneamino]-1-(5-phosphoribosyl)imidazole-4-carboxamide => 5-Amino-1-(5-Phospho-D-ribosyl)imidazole-4-carboxamide + D-erythro-1-(Imidazol-4-yl)glycerol 3-phosphate + L-Glutamate + H+  (cytosol)
   Genes: WP_013705296.1 or WP_013706830.1 or (WP_013705296.1 and WP_013706830.1) or (WP_013705296.1 and WP_041283727.1)

9. Imidazoleglycerol-phosphate dehydratase, EC 4.2.1.19
   D-erythro-1-(Imidazol-4-yl)glycerol 3-phosphate => H2O + 3-(Imidazol-4-yl)-2-oxopropyl phosphate  (cytosol)
   Genes: WP_013707722.1

Genes: WP_013706536.1, WP_013706383.1, WP_013705932.1, WP_013706794.1, WP_013705296.1, WP_013706830.1, WP_041283727.1, WP_013707722.1, WP_013706535.1, WP_013707195.1, WP_013706806.1

Subsystem: Histidine metabolism